Phosphatidylglycerol biosynthesis in Paracoccus sigandri

Class: Phospholipid metabolism. Proteins placed by automatic annotation (unreviewed entries).

Sub-pathway: phosphatidylglycerol from CDP-diacylglycerol
Step 2 of 2: phosphatidylglycerophosphatase (EC 3.1.3.27). Genes: D3P05_06675 (A0A419A9E0)
  a 1,2-diacyl-sn-glycero-3-phospho-(1'-sn-glycero-3'-phosphate) + H2O = a 1,2-diacyl-sn-glycero-3-phospho-(1'-sn-glycerol) + phosphate [RHEA:33751]
